Protein glycosylation in Anopheles quadriannulatus

Class: Protein modification. Proteins placed by automatic annotation (unreviewed entries).

Member: alpha-1,3-mannosyl-glycoprotein 2-beta-N-acetylglucosaminyltransferase (EC 2.4.1.101). Genes: AQUA007727 (A0A182XD27)
  N(4)-(alpha-D-Man-(1->3)-[alpha-D-Man-(1->3)-[alpha-D-Man-(1->6)]-alpha-D-Man-(1->6)]-beta-D-Man-(1->4)-beta-D-GlcNAc-(1->4)-beta-D-GlcNAc)-L-asparaginyl-[protein] (N-glucan mannose isomer 5A1,2) + UDP-N-acetyl-alpha-D-glucosamine = N(4)-{beta-D-GlcNAc-(1->2)-alpha-D-Man-(1->3)-[alpha-D-Man-(1->3)-[alpha-D-Man-(1->6)]-alpha-D-Man-(1->6)]-beta-D-Man-(1->4)-beta-D-GlcNAc-(1->4)-beta-D-GlcNAc}-L-asparaginyl-[protein] + UDP + H(+) [RHEA:11456]
Member: alpha-1,6-mannosyl-glycoprotein 2-beta-N-acetylglucosaminyltransferase (EC 2.4.1.143). Genes: AQUA008462 (A0A182XF55)
  an N(4)-{beta-D-GlcNAc-(1->2)-alpha-D-Man-(1->3)-[alpha-D-Man-(1->6)]-beta-D-Man-(1->4)-beta-D-GlcNAc-(1->4)-beta-D-GlcNAc}-L-asparaginyl-[protein] + UDP-N-acetyl-alpha-D-glucosamine = N(4)-{beta-D-GlcNAc-(1->2)-alpha-D-Man-(1->3)-[beta-D-GlcNAc-(1->2)-alpha-D-Man-(1->6)]-beta-D-Man-(1->4)-beta-D-GlcNAc-(1->4)-beta-D-GlcNAc}-L-asparaginyl-[protein] + UDP + H(+) [RHEA:12941]
Member: glycoprotein 6-alpha-L-fucosyltransferase (EC 2.4.1.68). Genes: AQUA007217 (A0A182XBM1)
  N(4)-{beta-D-GlcNAc-(1->2)-alpha-D-Man-(1->3)-[beta-D-GlcNAc-(1->2)-alpha-D-Man-(1->6)]-beta-D-Man-(1->4)-beta-D-GlcNAc-(1->4)-beta-D-GlcNAc}-L-asparaginyl-[protein] + GDP-beta-L-fucose = an N(4)-{beta-D-GlcNAc-(1->2)-alpha-D-Man-(1->3)-[beta-D-GlcNAc-(1->2)-alpha-D-Man-(1->6)]-beta-D-Man-(1->4)-beta-D-GlcNAc-(1->4)-[alpha-L-Fuc-(1->6)]-beta-D-GlcNAc}-L-asparaginyl-[protein] + GDP + H(+) [RHEA:12985]
Member: UDP-N-acetylglucosamine--dolichyl-phosphate N-acetylglucosaminephosphotransferase (EC 2.7.8.15). Genes: AQUA001022 (A0A182WU17)
  a di-trans,poly-cis-dolichyl phosphate + UDP-N-acetyl-alpha-D-glucosamine = an N-acetyl-alpha-D-glucosaminyl-diphospho-di-trans,poly-cis-dolichol + UMP [RHEA:13289]
Member: dolichyldiphosphatase (EC 3.6.1.43). Genes: AQUA006820 (A0A182XAI0)
  a di-trans,poly-cis-dolichyl diphosphate + H2O = a di-trans,poly-cis-dolichyl phosphate + phosphate + H(+) [RHEA:14385]
Member: dolichyl-phosphate-mannose--protein mannosyltransferase (EC 2.4.1.109). Genes: AQUA016731 (A0A2C9H8B6)
  a di-trans,poly-cis-dolichyl beta-D-mannosyl phosphate + L-seryl-[protein] = 3-O-(alpha-D-mannosyl)-L-seryl-[protein] + a di-trans,poly-cis-dolichyl phosphate + H(+) [RHEA:17377]
  a di-trans,poly-cis-dolichyl beta-D-mannosyl phosphate + L-threonyl-[protein] = 3-O-(alpha-D-mannosyl)-L-threonyl-[protein] + a di-trans,poly-cis-dolichyl phosphate + H(+) [RHEA:53396]
Member: dolichyl-diphosphooligosaccharide--protein glycotransferase (EC 2.4.99.18). Genes: AQUA007982 (A0A182XDS9), AQUA016654 (A0A1Y9J0I6)
  a di-trans,poly-cis-dolichyl diphosphooligosaccharide + L-asparaginyl-[protein] = N(4)-(oligosaccharide-(1->4)-N-acetyl-beta-D-glucosaminyl-(1->4)-N-acetyl-beta-D-glucosaminyl)-L-asparaginyl-[protein] + a di-trans,poly-cis-dolichyl diphosphate + H(+) [RHEA:22980]
Member: galactosylgalactosylxylosylprotein 3-beta-glucuronosyltransferase (EC 2.4.1.135). Genes: AQUA005245 (A0A182X609), AQUA006546 (A0A182X9Q7), AQUA009398 (A0A182XHS1)
  3-O-(beta-D-galactosyl-(1->3)-beta-D-galactosyl-(1->4)-beta-D-xylosyl)-L-seryl-[protein] + UDP-alpha-D-glucuronate = 3-O-(beta-D-GlcA-(1->3)-beta-D-Gal-(1->3)-beta-D-Gal-(1->4)-beta-D-Xyl)-L-seryl-[protein] + UDP + H(+) [RHEA:24168]
Member: GDP-Man:Man1GlcNAc2-PP-dolichol alpha-1,3-mannosyltransferase (EC 2.4.1.132); GDP-Man:Man2GlcNAc2-PP-dolichol alpha-1,6-mannosyltransferase (EC 2.4.1.257). Genes: AQUA006431 (A0A182X9E2)
  a beta-D-Man-(1->4)-beta-D-GlcNAc-(1->4)-alpha-D-GlcNAc-diphospho-di-trans,poly-cis-dolichol + GDP-alpha-D-mannose = an alpha-D-Man-(1->3)-beta-D-Man-(1->4)-beta-D-GlcNAc-(1->4)-alpha-D-GlcNAc-diphospho-di-trans,poly-cis-dolichol + GDP + H(+) [RHEA:29515]
  an alpha-D-Man-(1->3)-beta-D-Man-(1->4)-beta-D-GlcNAc-(1->4)-alpha-D-GlcNAc-diphospho-di-trans,poly-cis-dolichol + GDP-alpha-D-mannose = an alpha-D-Man-(1->3)-[alpha-D-Man-(1->6)]-beta-D-Man-(1->4)-beta-D-GlcNAc-(1->4)-alpha-D-GlcNAc-diphospho-di-trans,poly-cis-dolichol + GDP + H(+) [RHEA:29519]
Member: GDP-Man:Man3GlcNAc2-PP-dolichol alpha-1,2-mannosyltransferase (EC 2.4.1.131). Genes: AQUA002245 (A0A182WXI5)
  an alpha-D-Man-(1->3)-[alpha-D-Man-(1->6)]-beta-D-Man-(1->4)-beta-D-GlcNAc-(1->4)-alpha-D-GlcNAc-diphospho-di-trans,poly-cis-dolichol + 2 GDP-alpha-D-mannose = an alpha-D-Man-(1->2)-alpha-D-Man-(1->2)-alpha-D-Man-(1->3)-[alpha-D-Man-(1->6)]-beta-D-Man-(1->4)-beta-D-GlcNAc-(1->4)-alpha-D-GlcNAc-diphospho-di-trans,poly-cis-dolichol + 2 GDP + 2 H(+) [RHEA:29523]
Member: dolichyl-P-Man:Man7GlcNAc2-PP-dolichol alpha-1,6-mannosyltransferase (EC 2.4.1.260). Genes: AQUA002472 (A0A182WY61)
  an alpha-D-Man-(1->2)-alpha-D-Man-(1->2)-alpha-D-Man-(1->3)-[alpha-D-Man-(1->2)-alpha-D-Man-(1->3)-alpha-D-Man-(1->6)]-beta-D-Man-(1->4)-beta-D-GlcNAc-(1->4)-alpha-D-GlcNAc-diphospho-di-trans,poly-cis-dolichol + a di-trans,poly-cis-dolichyl beta-D-mannosyl phosphate = an alpha-D-Man-(1->2)-alpha-D-Man-(1->2)-alpha-D-Man-(1->3)-[alpha-D-Man-(1->2)-alpha-D-Man-(1->3)-[alpha-D-Man-(1->6)]-alpha-D-Man-(1->6)]-beta-D-Man-(1->4)-beta-D-GlcNAc-(1->4)-alpha-D-GlcNAc-diphospho-di-trans,poly-cis-dolichol + a di-trans,poly-cis-dolichyl phosphate + H(+) [RHEA:29535]
Member. Genes: AQUA006685 (A0A182XA46), AQUA006686 (A0A182XA47)
  3-O-[beta-D-Xyl-(1->4)-Rib-ol-P-Rib-ol-P-3-beta-D-GalNAc-(1->3)-beta-D-GlcNAc-(1->4)-(O-6-P-alpha-D-Man)]-Thr-[protein] + UDP-alpha-D-glucuronate = 3-O-[beta-D-GlcA-(1->3)-beta-D-Xyl-(1->4)-Rib-ol-P-Rib-ol-P-3-beta-D-GalNAc-(1->3)-beta-D-GlcNAc-(1->4)-(O-6-P-alpha-D-Man)]-Thr-[protein] + UDP + H(+) [RHEA:46860]
Member: polypeptide N-acetylgalactosaminyltransferase (EC 2.4.1.41). Genes: AQUA005223 (A0A182X5Y7), AQUA008652 (A0A182XFP4), AQUA009199 (A0A182XH81), AQUA014349 (A0A182XR66)
  L-threonyl-[protein] + UDP-N-acetyl-alpha-D-galactosamine = a 3-O-[N-acetyl-alpha-D-galactosaminyl]-L-threonyl-[protein] + UDP + H(+) [RHEA:52424]
  L-seryl-[protein] + UDP-N-acetyl-alpha-D-galactosamine = a 3-O-[N-acetyl-alpha-D-galactosaminyl]-L-seryl-[protein] + UDP + H(+) [RHEA:23956]
Member: ditrans,polycis-polyprenyl diphosphate synthase [(2E,6E)-farnesyl diphosphate specific] (EC 2.5.1.87). Genes: AQUA010154 (A0A182XJW8)
  n isopentenyl diphosphate + (2E,6E)-farnesyl diphosphate = a di-trans,poly-cis-polyprenyl diphosphate + n diphosphate [RHEA:53008]
Member: dolichyl-phosphate-mannose--protein mannosyltransferase (EC 2.4.1.109). Genes: AQUA003305 (A0A182X0I8), AQUA006813 (A0A182XAH3), AQUA010302 (A0A182XKB4)
  a di-trans,poly-cis-dolichyl beta-D-mannosyl phosphate + L-threonyl-[protein] = 3-O-(alpha-D-mannosyl)-L-threonyl-[protein] + a di-trans,poly-cis-dolichyl phosphate + H(+) [RHEA:53396]
  a di-trans,poly-cis-dolichyl beta-D-mannosyl phosphate + L-seryl-[protein] = 3-O-(alpha-D-mannosyl)-L-seryl-[protein] + a di-trans,poly-cis-dolichyl phosphate + H(+) [RHEA:17377]
Member. Genes: AQUA001651 (A0A182WVU5)
  N(4)-(alpha-D-Man-(1->2)-alpha-D-Man-(1->2)-alpha-D-Man-(1->3)-[alpha-D-Man-(1->2)-alpha-D-Man-(1->3)-[alpha-D-Man-(1->2)-alpha-D-Man-(1->6)]-alpha-D-Man-(1->6)]-beta-D-Man-(1->4)-beta-D-GlcNAc-(1->4)-beta-D-GlcNAc)-L-asparaginyl-[protein] (N-glucan mannose isomer 9A1,2,3B1,2,3) + UDP-alpha-D-glucose = N(4)-(alpha-D-Glc-(1->3)-alpha-D-Man-(1->2)-alpha-D-Man-(1->2)-alpha-D-Man-(1->3)-[alpha-D-Man-(1->2)-alpha-D-Man-(1->3)-[alpha-D-Man-(1->2)-alpha-D-Man-(1->6)]-alpha-D-Man-(1->6)]-beta-D-Man-(1->4)-beta-D-GlcNAc-(1->4)-beta-D-GlcNAc)-L-asparaginyl-[protein] + UDP + H(+) [RHEA:61304]
Member: peptide-O-fucosyltransferase (EC 2.4.1.221). Genes: AQUA002232 (A0A182WXH2)
  L-seryl-[protein] + GDP-beta-L-fucose = 3-O-(alpha-L-fucosyl)-L-seryl-[protein] + GDP + H(+) [RHEA:63644]
  L-threonyl-[protein] + GDP-beta-L-fucose = 3-O-(alpha-L-fucosyl)-L-threonyl-[protein] + GDP + H(+) [RHEA:70491]
Member: polyprenal reductase (EC 1.3.1.94). Genes: AQUA017240 (A0A453Z3Q0)
  a di-trans,poly-cis-dolichal + NADP(+) = a di-trans,poly-cis-polyprenal + NADPH + H(+) [RHEA:80727]
Other members. Genes: AQUA000944 (A0A182WTT9), AQUA001827 (A0A182WWC0), AQUA001874 (A0A182WWG6), AQUA002603 (A0A182WYJ2), AQUA003525 (A0A182X158), AQUA005389 (A0A182X6F3), AQUA005738 (A0A182X7F3), AQUA007017 (A0A182XB20), AQUA007787 (A0A182XD86), AQUA007791 (A0A182XD90), AQUA008100 (A0A182XE47), AQUA008445 (A0A182XF41), AQUA008463 (A0A182XF56), AQUA008489 (A0A182XF82), AQUA009091 (A0A182XGX3), AQUA009124 (A0A182XH06), AQUA010196 (A0A182XK10), AQUA010555 (A0A182XL10), AQUA010609 (A0A182XL64), AQUA011546 (A0A182XNU6), AQUA016802 (A0A2C9H8J0)
